A KEGG organism pathway
Organism: Pseudoclavibacter triregionum (Prokaryotes > Bacteria > Actinomycetota > Pseudoclavibacter)
The steps and any description are KEGG's general ones. This genome's genes are matched to them by orthology.

Genes:
uvrD1 (USB125703_00354): ATP-dependent DNA helicase UvrD1 [K03657; EC 5.6.2.4]
pcrA_1 (USB125703_01157): ATP-dependent DNA helicase PcrA [K03657; EC 5.6.2.4]
pcrA_2 (USB125703_01456): ATP-dependent DNA helicase PcrA [K03657; EC 5.6.2.4]
uvrD2 (USB125703_01459): ATP-dependent DNA helicase UvrD2 [K03657; EC 5.6.2.4]
xseA (USB125703_01331): Exodeoxyribonuclease 7 large subunit [K03601; EC 3.1.11.6]
xseB (USB125703_01330): Exodeoxyribonuclease 7 small subunit [K03602; EC 3.1.11.6]
ssb_1 (USB125703_00122): Single-stranded DNA-binding protein [K03111]
ssb1 (USB125703_00132): Single-stranded DNA-binding protein 1 [K03111]
ssb_2 (USB125703_00703): Single-stranded DNA-binding protein [K03111]
dnaE1 (USB125703_01995): DNA polymerase III subunit alpha [K02337; EC 2.7.7.7]
griR (USB125703_00731): Beta sliding clamp GriR [K02338; EC 2.7.7.7]
dnaX_1 (USB125703_00931): DNA polymerase III subunit gamma/tau [K02343; EC 2.7.7.7]
USB125703_00022: hypothetical protein [K02340; EC 2.7.7.7]
dnaX_2 (USB125703_00956): DNA polymerase III subunit gamma/tau [K02341; EC 2.7.7.7]
USB125703_01340: Putative bifunctional exonuclease/endonuclease protein [K02342; EC 2.7.7.7]
polC (USB125703_01883): DNA polymerase III PolC-type [K02342; EC 2.7.7.7]
ligA (USB125703_00177): DNA ligase A [K01972; EC 6.5.1.2]

The pathway described above: Mismatch repair - Pseudoclavibacter triregionum
KEGG pathway psev03430
Class: Genetic Information Processing > Replication and repair

DNA mismatch repair (MMR) is a highly conserved biological pathway that plays a key role in maintaining genomic stability. MMR corrects DNA mismatches generated during DNA replication, thereby preventing mutations from becoming permanent in dividing cells. MMR also suppresses homologous recombination and was recently shown to play a role in DNA damage signaling. Defects in MMR are associated with genome-wide instability, predisposition to certain types of cancer including HNPCC, resistance to certain chemotherapeutic agents, and abnormalities in meiosis and sterility in mammalian systems. The Escherichia coli MMR pathway has been extensively studied and is well characterized. In E. coli, the mismatch-activated MutS-MutL-ATP complex licenses MutH to incise the nearest unmethylated GATC sequence. UvrD and an exonuclease generate a gap. This gap is filled by pol III and DNA ligase. The GATC sites are then methylated by Dam. Several human MMR proteins have been identified based on their homology to E. coli MMR proteins. These include human homologs of MutS and MutL. Although E. coli MutS and MutL proteins are homodimers, human MutS and MutL homologs are heterodimers. The role of hemimethylated dGATC sites as a signal for strand discrimination is not conserved from E. coli to human. Human MMR is presumed to be nick-directed in vivo, and is thought to discriminate daughter and template strands using a strand-specific nick.
